Ppp1cb
Organism: Mus musculus (translated from human by orthology)
Modification: phosphorylation
Evidence: text mining, prediction, high-throughput screens or automatic expansion of pathway diagrams; not curated as such by hand; the effect may be indirect
Protein name: Serine/threonine-protein phosphatase PP1-beta catalytic subunit

Proteins and sites reported downstream:
Plin1: Ser81 [Reactome]